Organism: Oropetium thomaeum
Source: MapMan bin assignment (PLAZA 5.0)

Genes assigned to this bin (13):
Ot_Chr1_gn30624, Ot_Chr2_g17510, Ot_Chr2_gn32652, Ot_Chr2_gn33070, Ot_Chr3_gn33974, Ot_Chr3_gn34417, Ot_Chr4_g07944, Ot_Chr4_g24844, Ot_Chr5_g03095, Ot_Chr7_gn37577, Ot_Chr7_gn37652, Ot_Chr7_gn37706, Ot_Chr9_gn39572

MapMan bin: Cell wall organisation > cellulose > cellulose synthase complex (CSC) > CSC components > cellulose synthase (CesA)
Identifier: 21.1.1.1.1
Parent bin: Cell wall organisation > cellulose > cellulose synthase complex (CSC) > CSC components
